Organism: Brassica oleracea
Source: MapMan bin assignment (PLAZA 5.0)

Component (1):
BolC6t38540H

Positioning component (2):
BolC2t09426H BolC8t49698H

MapMan bin: Protein biosynthesis > translation initiation > eIF2A-eIF5B initiator tRNA carrier complex
Identifier: 17.4.3
Parent bin: Protein biosynthesis > translation initiation
Child terms with annotated genes: Protein biosynthesis > translation initiation > eIF2A-eIF5B initiator tRNA carrier complex > component eIF2A (1); Protein biosynthesis > translation initiation > eIF2A-eIF5B initiator tRNA carrier complex > Met-tRNA positioning component eIF5B (2)
